CDP-diacylglycerol biosynthesis in Noviherbaspirillum sedimenti

Class: Phospholipid metabolism. Proteins placed by automatic annotation (unreviewed entries).

Sub-pathway: CDP-diacylglycerol from sn-glycerol 3-phosphate
Step 3 of 3: phosphatidate cytidylyltransferase (EC 2.7.7.41). Genes: D3878_04085 (A0A3A3FYR3)
  a 1,2-diacyl-sn-glycero-3-phosphate + CTP + H(+) = a CDP-1,2-diacyl-sn-glycerol + diphosphate [RHEA:16229]
